One subsystem of Gut microbiome atlas model msp_0969, a genome-scale metabolic model of Olsenella provencensis (metagenomic species pangenome msp_0969): 17 reactions.
The model file names no subsystems; reactions are grouped by the subsystem or pathway that their identifiers have in BiGG, VMH, KEGG or MetaCyc, so a group may be only a fragment of its pathway.

- H2O + CELB => 2 beta-D-Glucose in the cytosol. beta-D-Glucoside glucohydrolase (EC 3.2.1.21), no gene assigned.
- H2O + CELB => 2 D-Glucose in the cytosol. 1,4-beta-D-Glucan glucohydrolase (EC 3.2.1.74, 3.2.1.21), no gene assigned.
- Maltose + Amylotriose <=> D-Glucose + Maltotetraose in the cytosol. Amylomaltase (maltotriose) (EC 2.4.1.25), no gene assigned.
- Maltose + Maltotetraose <=> D-Glucose + Maltopentaose in the cytosol. Amylomaltase (maltotetraose) (EC 2.4.1.25), no gene assigned.
- Maltose + Maltopentaose <=> D-Glucose + Maltohexaose in the cytosol. Amylomaltase (maltopentaose) (EC 2.4.1.25), no gene assigned.
- beta-D-Glucose 1-phosphate <=> beta-D-Glucose 6-phosphate in the cytosol. beta-D-Glucose 1-phosphate 1,6-phosphomutase (EC 5.4.2.6), no gene assigned.
- H+ + Sucrose + Protein N-pros-phosphohistidine => 6-Phosphosucrose + Protein histidine in the cytosol. Protein-N(pai)-phosphohistidine:sugar N(pai)-phosphotransferase (EC 2.7.1.69), no gene assigned.
- Phosphate + H+ + Starch <=> Glucose-1-phosphate + Amylose in the cytosol. 1,4-alpha-D-Glucan:orthophosphate alpha-D-glucosyltransferase (EC 2.4.1.1), no gene assigned.
- ATP + Glucose-1-phosphate <=> PPi + ADPglucose in the cytosol. ATP:alpha-D-glucose-1-phosphate adenyltransferase (EC 2.7.7.27), no gene assigned.
- H2O + Cyclomaltodextrin => Maltodextrin in the cytosol. Cyclomaltodextrin dextrin-hydrolase (decyclizing) (EC 3.2.1.54), no gene assigned.
- H2O + D-Glucoside => D-Glucose + ROH in the cytosol. D-Glucoside glucohydrolase (EC 3.2.1.21), no gene assigned.
- Starch => 4 D-Glucose + Maltose in the cytosol. 1,4-alpha-D-Glucan maltohydrolase (EC 3.2.1.2), no gene assigned.
- H2O + Maltose => 2 D-Glucose in the cytosol. alpha-D-Glucoside glucohydrolase (EC 3.2.1.20), no gene assigned.
- Maltose <=> TRHL in the cytosol. Maltose alpha-D-glucosylmutase (EC 5.4.99.16), no gene assigned.
- H+ + TRHL + Protein N-pros-phosphohistidine => Trehalose 6-phosphate + Protein histidine in the cytosol. rxn11965 (EC 2.7.1.69), no gene assigned.
- H2O + Trehalose 6-phosphate => D-Glucose + D-glucose-6-phosphate in the cytosol. alpha,alpha-Trehalose-6-phosphate phosphoglucohydrolase (EC 3.2.1.122, 3.2.1.93), no gene assigned.
- H+ + Maltose + Protein N-pros-phosphohistidine => maltose-6-phosphate + Protein histidine in the cytosol. Protein-N(pai)-phosphohistidine:sugar N(pai)-phosphotransferase (EC 2.7.1.69), no gene assigned.

Subsystem: Starch and sucrose metabolism